Pathway: Biosynthesis of various siderophores - Empedobacter brevis
KEGG pathway ebv00975
Organism: Empedobacter brevis (Prokaryotes > Bacteria > Bacteroidota > Empedobacter)
Derived from the reference map by orthology, which does not show that the pathway is active here.
Class: Metabolism > Biosynthesis of other secondary metabolites

Reactions:
  Cadaverine + FADH2 + Oxygen <=> N-Hydroxycadaverine + FAD + H2O (R13598, EC 1.14.13.-). Catalysed by putrescine/cadaverine/1,3-diaminopropane N-hydroxylase: F0358_08190.
